Organism: Pedobacter yulinensis. Proteins placed by automatic annotation (unreviewed entries).

Sub-pathway: (S)-tetrahydrodipicolinate from L-aspartate
Step 1 of 4: aspartate kinase (EC 2.7.2.4). Genes: C7T94_09780 (A0A2T3HKF8), C7T94_12025 (A0A2T3HN22)
  L-aspartate + ATP = 4-phospho-L-aspartate + ADP [RHEA:23776]
Step 1 of 4: aspartate kinase (EC 2.7.2.4); homoserine dehydrogenase (EC 1.1.1.3). Genes: C7T94_05810 (A0A2T3HP80)
  L-aspartate + ATP = 4-phospho-L-aspartate + ADP [RHEA:23776]
  L-homoserine + NAD(+) = L-aspartate 4-semialdehyde + NADH + H(+) [RHEA:15757]
  L-homoserine + NADP(+) = L-aspartate 4-semialdehyde + NADPH + H(+) [RHEA:15761]
Step 2 of 4: aspartate-semialdehyde dehydrogenase (EC 1.2.1.11). Genes: asd (C7T94_00245, A0A2T3HQ60)
  L-aspartate 4-semialdehyde + phosphate + NADP(+) = 4-phospho-L-aspartate + NADPH + H(+) [RHEA:24284]
Step 3 of 4: 4-hydroxy-tetrahydrodipicolinate synthase (EC 4.3.3.7). Genes: dapA (C7T94_17030, A0A2T3HHU5)
  L-aspartate 4-semialdehyde + pyruvate = (2S,4S)-4-hydroxy-2,3,4,5-tetrahydrodipicolinate + H2O + H(+) [RHEA:34171]
Step 4 of 4: 4-hydroxy-tetrahydrodipicolinate reductase (EC 1.17.1.8). Genes: dapB (C7T94_18770, A0A2T3HGU0)
  (S)-2,3,4,5-tetrahydrodipicolinate + NAD(+) + H2O = (2S,4S)-4-hydroxy-2,3,4,5-tetrahydrodipicolinate + NADH + H(+) [RHEA:35323]
  (S)-2,3,4,5-tetrahydrodipicolinate + NADP(+) + H2O = (2S,4S)-4-hydroxy-2,3,4,5-tetrahydrodipicolinate + NADPH + H(+) [RHEA:35331]

Sub-pathway: DL-2,6-diaminopimelate from LL-2,6-diaminopimelate
Step 1 of 1: diaminopimelate epimerase (EC 5.1.1.7). Genes: dapF (C7T94_02125, A0A2T3HRB8)
  (2S,6S)-2,6-diaminopimelate = meso-2,6-diaminopimelate [RHEA:15393]

Sub-pathway: L-lysine from DL-2,6-diaminopimelate
Step 1 of 1: diaminopimelate decarboxylase (EC 4.1.1.20). Genes: lysA (C7T94_09785, A0A2T3HKD4)
  meso-2,6-diaminopimelate + H(+) = L-lysine + CO2 [RHEA:15101]

Pathway: L-lysine biosynthesis via DAP pathway (amino-acid biosynthesis) in Pedobacter yulinensis.
